MapMan bin: Protein translocation > nucleus > nucleocytoplasmic transport > nuclear pore complex (NPC) > cytoplasmic filaments > nucleoporin (NUP214)
Species: Helianthus annuus
Database: MapMan bin assignment (PLAZA 5.0)
Identifier: 23.5.1.1.7.1
Parent bin: Protein translocation > nucleus > nucleocytoplasmic transport > nuclear pore complex (NPC) > cytoplasmic filaments

Genes assigned to this bin (1):
- HanXRQChr17g0555631
